Organism: Hydrococcus rivularis NIES-593. Proteins placed by automatic annotation (unreviewed entries).

Other members. Genes: efp (NIES593_12490, A0A1U7HGC1)

Pathway: polypeptide chain elongation (protein biosynthesis) in Hydrococcus rivularis NIES-593.
